Organism: Gossypium hirsutum
Source: MapMan bin assignment (PLAZA 5.0)

Red/far red (47):
Gohir.A03G091400, Gohir.A05G064100, Gohir.A05G090800, Gohir.A07G154050, Gohir.A07G201900, Gohir.A08G075600, Gohir.A09G007900, Gohir.A09G077500, Gohir.A10G010500, Gohir.A10G037800, Gohir.A10G041600, Gohir.A10G172500, Gohir.A11G095100, Gohir.A11G135300, Gohir.A11G149100, Gohir.A11G152500, Gohir.A11G155900, Gohir.A11G261900, Gohir.A11G275700, Gohir.A12G130800, Gohir.A12G234800, Gohir.A13G092305, Gohir.A13G092310, Gohir.A13G172900, Gohir.D02G119800,
Gohir.D05G066701, Gohir.D05G091800, Gohir.D07G160350, Gohir.D07G208200, Gohir.D08G085100, Gohir.D09G007300, Gohir.D09G077366, Gohir.D09G077500, Gohir.D10G010200, Gohir.D10G038800, Gohir.D10G042500, Gohir.D10G179000, Gohir.D11G100100, Gohir.D11G141500, Gohir.D11G156200, Gohir.D11G159400, Gohir.D11G162800, Gohir.D11G271900, Gohir.D11G286100, Gohir.D12G235900, Gohir.D13G098400, Gohir.D13G178700

UV-A/blue (110):
Gohir.1Z049556, Gohir.A01G146436, Gohir.A01G195300, Gohir.A01G206600, Gohir.A02G016500, Gohir.A02G039200, Gohir.A02G062600, Gohir.A03G035900, Gohir.A03G066300, Gohir.A03G098200, Gohir.A03G098250, Gohir.A03G107300, Gohir.A03G144900, Gohir.A04G063385, Gohir.A05G004200, Gohir.A05G081100, Gohir.A05G099800, Gohir.A05G226100, Gohir.A05G246500, Gohir.A05G266800, Gohir.A05G393000, Gohir.A06G026400, Gohir.A06G107000, Gohir.A07G047600, Gohir.A07G063650,
Gohir.A07G066400, Gohir.A07G091300, Gohir.A07G197850, Gohir.A08G019300, Gohir.A08G204100, Gohir.A09G048300, Gohir.A09G125100, Gohir.A09G177000, Gohir.A09G208450, Gohir.A09G224300, Gohir.A09G230000, Gohir.A10G131400, Gohir.A11G028270, Gohir.A11G038000, Gohir.A11G140800, Gohir.A11G313800, Gohir.A12G012000, Gohir.A12G029400, Gohir.A12G051600, Gohir.A12G053600, Gohir.A12G064500, Gohir.A12G105550, Gohir.A12G152400, Gohir.A12G176900, Gohir.A12G193100,
Gohir.A13G033700, Gohir.A13G063700, Gohir.A13G074101, Gohir.A13G089200, Gohir.A13G114700, Gohir.D01G139200, Gohir.D01G185700, Gohir.D01G196000, Gohir.D02G018200, Gohir.D02G045300, Gohir.D02G068200, Gohir.D02G114900, Gohir.D02G125400, Gohir.D02G132400, Gohir.D02G168300, Gohir.D03G092800, Gohir.D03G132400, Gohir.D04G022850, Gohir.D04G028151, Gohir.D04G100100, Gohir.D05G004600, Gohir.D05G084100, Gohir.D05G228900, Gohir.D05G248000, Gohir.D05G268400,
Gohir.D06G023700, Gohir.D06G109200, Gohir.D07G051900, Gohir.D07G068400, Gohir.D07G070900, Gohir.D07G096000, Gohir.D07G204200, Gohir.D08G029900, Gohir.D08G221400, Gohir.D09G049400, Gohir.D09G122100, Gohir.D09G172600, Gohir.D09G201901, Gohir.D09G226100, Gohir.D09G231000, Gohir.D10G135300, Gohir.D11G004633, Gohir.D11G031500, Gohir.D11G041300, Gohir.D11G147300, Gohir.D11G331000, Gohir.D11G334800, Gohir.D12G012400, Gohir.D12G028700, Gohir.D12G049900,
Gohir.D12G052300, Gohir.D12G064300, Gohir.D12G155900, Gohir.D12G179400, Gohir.D12G195200, Gohir.D13G032000, Gohir.D13G058200, Gohir.D13G074166, Gohir.D13G086600, Gohir.D13G117500

UV-B (10):
Gohir.A09G175450, Gohir.1Z049363, Gohir.D02G121100, Gohir.A09G006600, Gohir.D09G005800, Gohir.A03G092300, Gohir.D08G257100, Gohir.A08G236500, Gohir.D10G107800, Gohir.A10G068120

MapMan bin: External stimuli response > light
Identifier: 26.1
Parent bin: External stimuli response
Child terms with annotated genes: External stimuli response > light > red/far red light (47); External stimuli response > light > UV-A/blue light (110); External stimuli response > light > UV-B light (10)
